L-tryptophan biosynthesis in Intrasporangium calvum DSM 43043

Class: Amino-acid biosynthesis. Proteins placed by automatic annotation (unreviewed entries).

Sub-pathway: L-tryptophan from chorismate
Step 1 of 5: anthranilate synthase (EC 4.1.3.27). Genes: trpE (Intca_1637, E6S9F4)
  chorismate + L-glutamine = anthranilate + pyruvate + L-glutamate + H(+) [RHEA:21732]
Step 2 of 5: anthranilate phosphoribosyltransferase (EC 2.4.2.18). Genes: trpD (Intca_1980, E6SCB2)
  N-(5-phospho-beta-D-ribosyl)anthranilate + diphosphate = 5-phospho-alpha-D-ribose 1-diphosphate + anthranilate [RHEA:11768]
Step 4 of 5: indole-3-glycerol-phosphate synthase (EC 4.1.1.48). Genes: trpC (Intca_1640, E6S9F7)
  1-(2-carboxyphenylamino)-1-deoxy-D-ribulose 5-phosphate + H(+) = (1S,2R)-1-C-(indol-3-yl)glycerol 3-phosphate + CO2 + H2O [RHEA:23476]
Step 5 of 5: tryptophan synthase (EC 4.2.1.20). Genes: trpB (Intca_1641, E6S9F8), trpA (Intca_1642, E6S9F9)
  (1S,2R)-1-C-(indol-3-yl)glycerol 3-phosphate + L-serine = D-glyceraldehyde 3-phosphate + L-tryptophan + H2O [RHEA:10532]
